# beta-Alanine metabolism - Phalacrocorax carbo (great cormorant)
KEGG pathway pcao00410
Organism: Phalacrocorax carbo (great cormorant) (Eukaryotes > Animals > Birds > other Neoaves)
Projected from a reference pathway through KEGG orthologs, so not all of it need apply to this organism.
Class: Metabolism > Metabolism of other amino acids

Malonate semialdehyde pathway, propanoyl-CoA => acetyl-CoA (module M00013, partly present):
Step 1: Propanoyl-CoA <=> Propenoyl-CoA. Electron-transferring flavoprotein + Propanoyl-CoA <=> Reduced electron-transferring flavoprotein + Propenoyl-CoA (R04432, EC 1.3.8.1). Catalysed by butyryl-CoA dehydrogenase: ACADS (104049567). Alternatively: Propanoyl-CoA + Oxygen <=> Propenoyl-CoA + Hydrogen peroxide (R12356, EC 1.3.3.6). Catalysed by acyl-CoA oxidase: ACOX3 (104046500), ACOX1 (104049715).
Step 2: Propenoyl-CoA <=> 3-Hydroxypropionyl-CoA. 3-Hydroxypropionyl-CoA <=> Propenoyl-CoA + H2O (R03045, EC 4.2.1.17). Catalysed by enoyl-CoA hydratase / 3-hydroxyacyl-CoA dehydrogenase / 3,2-trans-enoyl-CoA isomerase: EHHADH (104052498); enoyl-CoA hydratase / long-chain 3-hydroxyacyl-CoA dehydrogenase: HADHA (104039497).
Step 3: 3-Hydroxypropionyl-CoA <=> 3-Hydroxypropanoate. 3-Hydroxypropanoate + CoA <=> 3-Hydroxypropionyl-CoA + H2O (R03158, EC 3.1.2.4). Catalysed by 3-hydroxyisobutyryl-CoA hydrolase: HIBCH (104051315).
Step 4: 3-Hydroxypropanoate <=> 3-Oxopropanoate. Reaction R01608. No gene is listed for this step.
Step 5: 3-Oxopropanoate => Acetyl-CoA. 3-Oxopropanoate + CoA + NAD+ <=> Acetyl-CoA + CO2 + NADH + H+ (R00705, EC 1.2.1.18, 1.2.1.27). Catalysed by malonate-semialdehyde dehydrogenase (acetylating) / methylmalonate-semialdehyde dehydrogenase: ALDH6A1 (104040248). Alternatively: 3-Oxopropanoate + CoA + NADP+ <=> Acetyl-CoA + CO2 + NADPH + H+ (R00706, EC 1.2.1.18). Catalysed by malonate-semialdehyde dehydrogenase (acetylating) / methylmalonate-semialdehyde dehydrogenase: ALDH6A1.

Further reactions:
- beta-Alanine <=> 3-Oxopropanoate. beta-Alanine + 2-Oxoglutarate <=> 3-Oxopropanoate + L-Glutamate (R00908, EC 2.6.1.19). Catalysed by 4-aminobutyrate aminotransferase / (S)-3-amino-2-methylpropionate transaminase: ABAT (104047964).
- Carnosine => beta-Alanine + L-Histidine. Carnosine + H2O <=> beta-Alanine + L-Histidine (R01166, EC 3.4.13.18, 3.4.13.20). Catalysed by beta-Ala-His dipeptidase: CNDP1 (104041471); cytosolic nonspecific dipeptidase: CNDP2 (104039532).
- beta-Alanyl-N(pi)-methyl-L-histidine => beta-Alanine. beta-Alanyl-N(pi)-methyl-L-histidine + H2O <=> beta-Alanine + N(pi)-Methyl-L-histidine (R03288, EC 3.4.13.20). Catalysed by beta-Ala-His dipeptidase: CNDP1.
- L-Aspartate => beta-Alanine. L-Aspartate <=> beta-Alanine + CO2 (R00489, EC 4.1.1.11, 4.1.1.15). Catalysed by glutamate decarboxylase: GAD1 (104039797), GAD2 (104048253); sulfinoalanine decarboxylase / aspartate 1-decarboxylase: GADL1 (104046121).
- Malonyl-CoA => Acetyl-CoA. Malonyl-CoA <=> Acetyl-CoA + CO2 (R00233, EC 4.1.1.9). Catalysed by malonyl-CoA decarboxylase: MLYCD (104045766).
- 5,6-Dihydrouracil <=> 3-Ureidopropionate. 5,6-Dihydrouracil + H2O <=> 3-Ureidopropionate (R02269, EC 3.5.2.2). Catalysed by dihydropyrimidinase: DPYS (104050104).
- 3-Ureidopropionate <=> beta-Alanine. 3-Ureidopropionate + H2O <=> beta-Alanine + CO2 + Ammonia (R00905, EC 3.5.1.6). Catalysed by beta-ureidopropionase: UPB1 (104047124).
- Spermine => Spermidine + 3-Aminopropanal. Spermine + Oxygen + H2O <=> Spermidine + 3-Aminopropanal + Hydrogen peroxide (R09076, EC 1.5.3.16). Catalysed by spermine oxidase: SMOX (104041014).
- 3-Aminopropanal => beta-Alanine. 3-Aminopropanal + NAD+ + H2O <=> beta-Alanine + NADH + H+ (R00904, EC 1.2.1.3). Catalysed by aldehyde dehydrogenase (NAD+): ALDH3A2 (104046417), ALDH2 (104051252); aldehyde dehydrogenase family 9 member A1: ALDH9A1 (104051486); aldehyde dehydrogenase family 7 member A1: ALDH7A1 (104039802).
- 4-Aminobutyraldehyde => 4-Aminobutanoate. 4-Aminobutyraldehyde + NAD+ + H2O <=> 4-Aminobutanoate + NADH + H+ (R02549, EC 1.2.1.3). Catalysed by aldehyde dehydrogenase (NAD+): ALDH3A2, ALDH2; aldehyde dehydrogenase family 9 member A1: ALDH9A1; aldehyde dehydrogenase family 7 member A1: ALDH7A1.

Compounds on the reference map, across all species:
Acetyl-CoA; L-Aspartate; Malonyl-CoA; beta-Alanine; Propanoyl-CoA; Uracil; L-Histidine; 3-Oxopropanoate; Spermidine; 4-Aminobutanoate; Malonate; Carnosine; 5,6-Dihydrouracil; 4-Aminobutyraldehyde; Spermine; Propynoate; Pantothenate; Propenoyl-CoA; 1,3-Diaminopropane; 3-Hydroxypropanoate; N-Acetyl-beta-alanine; beta-Alanyl-N(pi)-methyl-L-histidine; beta-Alanyl-CoA; 3-Ureidopropionate; D-4'-Phosphopantothenate; Quinolinate; beta-Alanyl-L-arginine; beta-Alanyl-L-lysine; 3-Aminopropanal; 3-Hydroxypropionyl-CoA; beta-Nitropropanoate; 3-Aminopropiononitrile

Related pathways:
- Fatty acid biosynthesis; Pyrimidine metabolism; Alanine, aspartate and glutamate metabolism; Arginine and proline metabolism; Propanoate metabolism; Pantothenate and CoA biosynthesis
